Organism: Arabidopsis thaliana
Source: MapMan bin assignment (MapMan store resource 532)

Biosynthesis (2):
ICS2, EDS16

Perception and signal transduction (4):
NPR1, NPR4, NPR3, AT4G26120

Conjugation and degradation (6):
AT4G10490 AT4G10500 BSMT1 PBS3 UGT74F1 UGT74F2

Transport (2):
- AT2G21340 (MATE efflux family protein)
- EDS5 (MATE efflux family protein)

MapMan bin: Phytohormone action > salicylic acid
Identifier: 11.8
Parent bin: Phytohormone action
Child terms with annotated genes: Phytohormone action > salicylic acid > biosynthesis (2); Phytohormone action > salicylic acid > perception and signal transduction (4); Phytohormone action > salicylic acid > conjugation and degradation (6); Phytohormone action > salicylic acid > transport (2)
